Viral life cycle - HIV-1 - Jonesia denitrificans
KEGG pathway jde03250
Organism: Jonesia denitrificans (Prokaryotes > Bacteria > Actinomycetota > Jonesia)
The steps and any description are KEGG's general ones. This genome's genes are matched to them by orthology.
Class: Genetic Information Processing > Information processing in viruses

Genes:
  Jden_0164: Peptidylprolyl isomerase [K03767; EC 5.2.1.8]
